Organism: Manihot esculenta
Source: MapMan bin assignment (MapMan store resource 540)

Genes assigned to this bin (1):
- LOC110623370 (probable serine/threonine-protein kinase PBL1)

MapMan bin: Protein modification > phosphorylation > TKL protein kinase superfamily > receptor-like protein kinase (RLCK-II)
Identifier: 18.4.1.33
Parent bin: Protein modification > phosphorylation > TKL protein kinase superfamily
